Organism: Lepidopterella palustris CBS 459.81. Proteins placed by automatic annotation (unreviewed entries).

Other members. Genes: K432DRAFT_383480 (A0A8E2E7S2)

Pathway: pyridoxal 5'-phosphate salvage (cofactor metabolism) in Lepidopterella palustris CBS 459.81.
